A KEGG organism pathway
Organism: Desulfococcus multivorans (Prokaryotes > Bacteria > Thermodesulfobacteriota > Desulfococcus)
Genes are placed on KEGG's reference pathway by orthology. The organism may not use every step.

Reactions:
di-trans,poly-cis-Undecaprenyl diphosphate => di-trans,poly-cis-Undecaprenyl phosphate. di-trans,poly-cis-Undecaprenyl diphosphate + H2O <=> di-trans,poly-cis-Undecaprenyl phosphate + Orthophosphate (R05627, EC 3.6.1.27). Catalysed by undecaprenyl-diphosphatase: uppP (Dmul_29360).
UDP-N-acetyl-D-glucosamine + di-trans,poly-cis-Undecaprenyl phosphate => N-Acetyl-alpha-D-glucosaminyl-diphospho-ditrans,octacis-undecaprenol. UDP-N-acetyl-D-glucosamine + di-trans,poly-cis-Undecaprenyl phosphate <=> N-Acetyl-alpha-D-glucosaminyl-diphospho-ditrans,octacis-undecaprenol + UMP (R12859, EC 2.7.8.33). Catalysed by UDP-GlcNAc:undecaprenyl-phosphate/decaprenyl-phosphate GlcNAc-1-phosphate transferase: Dmul_38980.
N-Acetyl-alpha-D-glucosaminyl-diphospho-ditrans,octacis-undecaprenol + UDP-N-acetyl-D-mannosamine => N-Acetyl-beta-D-mannosaminyl-(1->4)-N-acetyl-alpha-D-glucosaminyl-diphospho-ditrans,octacis-undecaprenol. UDP-N-acetyl-D-mannosamine + N-Acetyl-alpha-D-glucosaminyl-diphospho-ditrans,octacis-undecaprenol <=> N-Acetyl-beta-D-mannosaminyl-(1->4)-N-acetyl-alpha-D-glucosaminyl-diphospho-ditrans,octacis-undecaprenol + UDP (R06129, EC 2.4.1.187). Catalysed by N-acetylglucosaminyldiphosphoundecaprenol N-acetyl-beta-D-mannosaminyltransferase: Dmul_32370, Dmul_29020.

The pathway described above: Teichoic acid biosynthesis - Desulfococcus multivorans
KEGG pathway dml00552
Class: Metabolism > Glycan biosynthesis and metabolism

Teichoic acids (TAs) are a class of cell surface glycopolymers found in the cell wall of Gram-positive bacteria. They are anionic polymers consisting of glycerol phosphate (GroP) or ribitol phosphate (RboP) repeat units linked by phosphodiester bonds. There are two types of teichoic acids: wall teichoic acid (WTA), which is attached to peptidoglycan by a disaccharide linkage unit, and lipoteichoic acid (LTA), which is attached to the plasma membrane by the Glc-DAG anchor. The repat units of both WTA and LTA may further be modified by glycosyl residues and/or D-alanine esters, generating structural variations.
